Agrobacterium tumefaciens But001
================================

Carbohydrate-active enzymes of this genome, by CAZy family (locus or protein name [GenBank protein]).
Taxonomy ID: 358
Lineage: cellular organisms; Bacteria; Pseudomonadati; Pseudomonadota; Alphaproteobacteria; Hyphomicrobiales; Rhizobiaceae; Rhizobium/Agrobacterium group; Agrobacterium; complex; Agrobacterium tumefaciens
Glycoside Hydrolases (GH) in 52 proteins; GlycosylTransferases (GT) in 58 proteins; Polysaccharide Lyases (PL) in 1 proteins; Carbohydrate Esterases (CE) in 3 proteins; Carbohydrate-Binding Modules (CBM) in 7 proteins

GH1
  FY128_20800 [UXU07835.1]
GH2
  FY128_05485 [UXU04859.1]
  FY128_10450 [UXU05776.1]
GH3
  FY128_06310 (NagZ) [UXU05009.1]
GH4
  FY128_21845 [UXU08018.1]
  FY128_21870 [UXU08023.1]
GH8
  FY128_15375 [UXU06828.1]
GH10
  FY128_09310 [UXU05564.1]
GH13
  FY128_26190 [UXU09001.1]
  FY128_18280 (AmyA) [UXU07375.1]
  FY128_01120 [UXU04044.1]
  FY128_08970 [UXU05501.1]
GH15
  FY128_13905 [UXU06549.1]
GH16
  FY128_16610 [UXU07067.1]
  FY128_19025 [UXU07512.1]
GH19
  FY128_02845 [UXU06333.1]
GH20
  FY128_10555 [UXU05795.1]
GH23
  FY128_14270 [UXU06617.1]
  FY128_26835 [UXU09026.1]
  FY128_26815 [UXU09023.1]
  FY128_03185 [UXU04425.1]
  FY128_08110 [UXU05344.1]
  FY128_08135 [UXU05348.1]
GH25
  FY128_12820 [UXU06223.1]
  FY128_08150 [UXU05351.1]
GH26
  FY128_15400 [UXU06833.1]
GH28
  FY128_14510 [UXU06663.1]
  FY128_21165 [UXU07906.1]
GH31
  FY128_15270 [UXU06807.1]
GH32
  FY128_02795 [UXU04355.1]
GH33
  FY128_17990 [UXU07322.1]
GH51
  FY128_14350 [UXU06633.1]
GH102
  FY128_11765 [UXU06026.1]
GH103
  FY128_12155 [UXU06098.1]
  FY128_17700 [UXU07269.1]
  FY128_09915 [UXU05678.1]
  FY128_08155 [UXU05352.1]
GH105
  FY128_21170 [UXU07907.1]
  FY128_14505 [UXU06662.1]
GH140
  FY128_13745 [UXU06522.1]
GH144
  FY128_05265 (fragment) [UXU06350.1]
GH154
  FY128_14370 [UXU06637.1]
GHnc
  FY128_16550 [UXU07056.1]
  FY128_26325 [UXU08932.1]
  FY128_13835 [UXU08193.1]
  FY128_01010 [UXU04023.1]
  FY128_09700 [UXU05638.1]
GT1
  FY128_10535 [UXU05791.1]
  FY128_10525 [UXU05789.1]
GT2
  FY128_19005 [UXU07508.1]
  FY128_08610 [UXU06385.1]
  FY128_25105 [UXU08661.1]
  FY128_19010 [UXU07509.1]
  FY128_13765 [UXU06526.1]
  FY128_15410 [UXU06835.1]
  FY128_19040 [UXU07514.1]
  FY128_21490 [UXU07953.1]
  FY128_15385 (BcsA) [UXU06830.1]
  FY128_19015 [UXU07510.1]
  FY128_19050 [UXU07516.1]
  FY128_09315 [UXU05565.1]
  FY128_09320 [UXU05566.1]
  FY128_00560 [UXU03941.1]
GT2+GT4
  FY128_21470 [UXU07951.1]
GT4
  FY128_16590 [UXU07064.1]
  FY128_13720 [UXU06517.1]
  FY128_15195 [UXU06793.1]
  FY128_13710 [UXU06515.1]
  FY128_16585 [UXU07063.1]
  FY128_16545 [UXU07055.1]
  FY128_13715 [UXU06516.1]
  FY128_13750 [UXU06523.1]
  FY128_16580 [UXU07062.1]
  FY128_04180 [UXU04614.1]
  FY128_10530 [UXU05790.1]
  FY128_01440 [UXU04104.1]
  FY128_10490 [UXU05783.1]
  FY128_08440 [UXU05407.1]
  FY128_08980 [UXU05502.1]
GT4+GT2
  FY128_21465 [UXU07950.1]
GT5
  FY128_22665 (GlgA) [UXU08163.1]
  FY128_19125 (GlgA) [UXU07530.1]
GT19
  FY128_04890 (LpxB) [UXU04747.1]
GT21
  FY128_06790 [UXU05096.1]
GT25
  FY128_06755 [UXU05089.1]
  FY128_07870 [UXU05301.1]
GT26
  FY128_09330 [UXU05567.1]
GT28
  FY128_08045 (MurG) [UXU05332.1]
GT30
  FY128_01620 [UXU04139.1]
GT35
  FY128_19140 [UXU07533.1]
GT51
  FY128_12215 [UXU06109.1]
  FY128_17005 (PbpC) [UXU07141.1]
  FY128_11165 (MtgA) [UXU06404.1]
  FY128_02760 [UXU04349.1]
  FY128_04660 [UXU04703.1]
GT84+GH189+GH94
  FY128_11210 [UXU05924.1]
GT119
  FY128_08050 (FtsW) [UXU05333.1]
GT121
  FY128_09295 [UXU05562.1]
  FY128_00575 [UXU03943.1]
GTnc
  FY128_19020 [UXU07511.1]
  FY128_16530 [UXU07052.1]
  FY128_01085 (fragment) [UXU04037.1]
  FY128_01750 [UXU04163.1]
PL15
  FY128_13670 [UXU06507.1]
CE4
  FY128_09130 (PuuE) [UXU05530.1]
CE9
  FY128_10610 (NagA) [UXU05806.1]
CE11
  FY128_08000 [UXU05324.1]
CBM48+GH13
  FY128_19135 (GlgB) [UXU07532.1]
  FY128_22660 (TreZ) [UXU08162.1]
  FY128_19115 (GlgX) [UXU07528.1]
CBM50
  FY128_11900 (LysM) [UXU06053.1]
  FY128_17660 [UXU07263.1]
  FY128_03385 [UXU04465.1]
CBM50+CBM50
  FY128_06265 [UXU05001.1]